Transport in Lelliottia amnigena (part 2 of 3)
Subsystem of Lelliottia_amnigena_S4_bc4_testmultiplegenomes (TheMEMOLab/SalmonMicrobialGenomeAtlas_SMGA), a genome-scale metabolic model of Lelliottia amnigena. It holds 205 reactions and 368 genes.
The model file names no subsystems; reactions are grouped by the subsystem or pathway that their identifiers have in BiGG, VMH, KEGG or MetaCyc, so a group may be only a fragment of its pathway.

reaction | equation | compartment | EC | gene rule | PMID
formate dehydrogenase quinone 8 2 protons | 3 H+ [cytosol] + Formate [cytosol] + Ubiquinone-8 [cytosol] => 2 H+ [extracellular space] + CO2 [cytosol] + Ubiquinol-8 [cytosol] | several | 1.2.2.1 | (Lelliottia_amnigena_S4_bc4__testmultiplegenomes.RAST.CDS.50 or Lelliottia_amnigena_S4_bc4__testmultiplegenomes.RAST.CDS.4197) and (Lelliottia_amnigena_S4_bc4__testmultiplegenomes.RAST.CDS.4196 or Lelliottia_amnigena_S4_bc4__testmultiplegenomes.RAST.CDS.51) and Lelliottia_amnigena_S4_bc4__testmultiplegenomes.RAST.CDS.2312 and Lelliottia_amnigena_S4_bc4__testmultiplegenomes.RAST.CDS.2311 and (Lelliottia_amnigena_S4_bc4__testmultiplegenomes.RAST.CDS.4194 or Lelliottia_amnigena_S4_bc4__testmultiplegenomes.RAST.CDS.2309 or Lelliottia_amnigena_S4_bc4__testmultiplegenomes.RAST.CDS.2310 or Lelliottia_amnigena_S4_bc4__testmultiplegenomes.RAST.CDS.4195) and (Lelliottia_amnigena_S4_bc4__testmultiplegenomes.RAST.CDS.4198 or Lelliottia_amnigena_S4_bc4__testmultiplegenomes.RAST.CDS.4199 or Lelliottia_amnigena_S4_bc4__testmultiplegenomes.RAST.CDS.2707 or Lelliottia_amnigena_S4_bc4__testmultiplegenomes.RAST.CDS.2706) and (Lelliottia_amnigena_S4_bc4__testmultiplegenomes.RAST.CDS.52 or Lelliottia_amnigena_S4_bc4__testmultiplegenomes.RAST.CDS.53) | -
Transport of dicarboxylates extracellular | Fumarate [extracellular space] + H+ [extracellular space] <=> H+ [cytosol] + Fumarate [cytosol] | several | 2.A.56.-.- | Lelliottia_amnigena_S4_bc4__testmultiplegenomes.RAST.CDS.2132 or Lelliottia_amnigena_S4_bc4__testmultiplegenomes.RAST.CDS.3559 or (Lelliottia_amnigena_S4_bc4__testmultiplegenomes.RAST.CDS.508 or Lelliottia_amnigena_S4_bc4__testmultiplegenomes.RAST.CDS.507) or Lelliottia_amnigena_S4_bc4__testmultiplegenomes.RAST.CDS.2078 or Lelliottia_amnigena_S4_bc4__testmultiplegenomes.RAST.CDS.2758 | -
D gluconate transport via proton symport reversible | D-Gluconate [extracellular space] + H+ [extracellular space] <=> H+ [cytosol] + D-Gluconate [cytosol] | several | - | Lelliottia_amnigena_S4_bc4__testmultiplegenomes.RAST.CDS.2025 | -
D glucarate transport via proton symport reversible | D-Glucarate [extracellular space] + H+ [extracellular space] <=> H+ [cytosol] + D-Glucarate [cytosol] | several | 2.A.3.1.- | Lelliottia_amnigena_S4_bc4__testmultiplegenomes.RAST.CDS.1397 or Lelliottia_amnigena_S4_bc4__testmultiplegenomes.RAST.CDS.1743 or Lelliottia_amnigena_S4_bc4__testmultiplegenomes.RAST.CDS.1744 | -
D glucuronate transport via proton symport reversible | D-Glucuronate [extracellular space] + H+ [extracellular space] <=> H+ [cytosol] + D-Glucuronate [cytosol] | several | 2.A.1.14.- | Lelliottia_amnigena_S4_bc4__testmultiplegenomes.RAST.CDS.1718 or Lelliottia_amnigena_S4_bc4__testmultiplegenomes.RAST.CDS.3729 | -
TRANS RXNBWI 115637cemaizeexpGLY | Glycine [extracellular space] + H+ [extracellular space] <=> H+ [cytosol] + Glycine [cytosol] | several | 2.A.3.1.- | Lelliottia_amnigena_S4_bc4__testmultiplegenomes.RAST.CDS.3029 or Lelliottia_amnigena_S4_bc4__testmultiplegenomes.RAST.CDS.2815 | -
hexanesulfonate transport via ABC system | ATP [cytosol] + H2O [cytosol] + Hexanesulfonate [extracellular space] => H+ [cytosol] + ADP [cytosol] + Phosphate [cytosol] + Hexanesulfonate [cytosol] | several | - | Lelliottia_amnigena_S4_bc4__testmultiplegenomes.RAST.CDS.3857 or Lelliottia_amnigena_S4_bc4__testmultiplegenomes.RAST.CDS.3855 or Lelliottia_amnigena_S4_bc4__testmultiplegenomes.RAST.CDS.3854 | -
Isethionate transport via ABC system | ATP [cytosol] + H2O [cytosol] + Isethionic acid [extracellular space] => H+ [cytosol] + ADP [cytosol] + Phosphate [cytosol] + Isethionic acid [cytosol] | several | - | Lelliottia_amnigena_S4_bc4__testmultiplegenomes.RAST.CDS.3857 or Lelliottia_amnigena_S4_bc4__testmultiplegenomes.RAST.CDS.3855 or Lelliottia_amnigena_S4_bc4__testmultiplegenomes.RAST.CDS.3854 | -
L lactate reversible transport via proton symport | H+ [extracellular space] + L-Lactate [extracellular space] <=> H+ [cytosol] + L-Lactate [cytosol] | several | - | Lelliottia_amnigena_S4_bc4__testmultiplegenomes.RAST.CDS.2539 | -
D malate transport in via proton symport | H+ [extracellular space] + D-Malate [extracellular space] <=> H+ [cytosol] + D-Malate [cytosol] | several | - | Lelliottia_amnigena_S4_bc4__testmultiplegenomes.RAST.CDS.2132 | -
Maltose permease MAL31 | H+ [extracellular space] + L-Malate [extracellular space] <=> H+ [cytosol] + L-Malate [cytosol] | several | 2.A.56.-.- | (Lelliottia_amnigena_S4_bc4__testmultiplegenomes.RAST.CDS.507 or Lelliottia_amnigena_S4_bc4__testmultiplegenomes.RAST.CDS.508) or Lelliottia_amnigena_S4_bc4__testmultiplegenomes.RAST.CDS.2758 | -
ATP phosphohydrolase disaccharide importing | ATP [cytosol] + H2O [cytosol] + Maltotriose [extracellular space] => H+ [cytosol] + ADP [cytosol] + Phosphate [cytosol] + Maltotriose [cytosol] | several | 3.6.3.18 | Lelliottia_amnigena_S4_bc4__testmultiplegenomes.RAST.CDS.2666 or Lelliottia_amnigena_S4_bc4__testmultiplegenomes.RAST.CDS.2665 | -
L methionine S oxide transport via ABC system | ATP [cytosol] + H2O [cytosol] + L-Methionine Sulfoxide [extracellular space] => H+ [cytosol] + ADP [cytosol] + Phosphate [cytosol] + L-Methionine Sulfoxide [cytosol] | several | - | (Lelliottia_amnigena_S4_bc4__testmultiplegenomes.RAST.CDS.3414 or Lelliottia_amnigena_S4_bc4__testmultiplegenomes.RAST.CDS.3209 or Lelliottia_amnigena_S4_bc4__testmultiplegenomes.RAST.CDS.4218) and (Lelliottia_amnigena_S4_bc4__testmultiplegenomes.RAST.CDS.4219 or Lelliottia_amnigena_S4_bc4__testmultiplegenomes.RAST.CDS.3412 or Lelliottia_amnigena_S4_bc4__testmultiplegenomes.RAST.CDS.4220 or Lelliottia_amnigena_S4_bc4__testmultiplegenomes.RAST.CDS.3208) | -
L methionine R oxide transport via ABC system | ATP [cytosol] + H2O [cytosol] + L-methionine-R-sulfoxide [extracellular space] => H+ [cytosol] + ADP [cytosol] + Phosphate [cytosol] + L-methionine-R-sulfoxide [cytosol] | several | - | (Lelliottia_amnigena_S4_bc4__testmultiplegenomes.RAST.CDS.4218 or Lelliottia_amnigena_S4_bc4__testmultiplegenomes.RAST.CDS.3209 or Lelliottia_amnigena_S4_bc4__testmultiplegenomes.RAST.CDS.3414) and (Lelliottia_amnigena_S4_bc4__testmultiplegenomes.RAST.CDS.3208 or Lelliottia_amnigena_S4_bc4__testmultiplegenomes.RAST.CDS.4220 or Lelliottia_amnigena_S4_bc4__testmultiplegenomes.RAST.CDS.3412 or Lelliottia_amnigena_S4_bc4__testmultiplegenomes.RAST.CDS.4219) | -
manganese transport in via proton symport | H+ [extracellular space] + Manganese [extracellular space] => H+ [cytosol] + Manganese [cytosol] | several | 2.A.55.-.- | Lelliottia_amnigena_S4_bc4__testmultiplegenomes.RAST.CDS.1015 | -
methanesulfonate transport via ABC system | ATP [cytosol] + H2O [cytosol] + Methanesulfonate [extracellular space] => H+ [cytosol] + ADP [cytosol] + Phosphate [cytosol] + Methanesulfonate [cytosol] | several | - | Lelliottia_amnigena_S4_bc4__testmultiplegenomes.RAST.CDS.3857 or Lelliottia_amnigena_S4_bc4__testmultiplegenomes.RAST.CDS.3855 or Lelliottia_amnigena_S4_bc4__testmultiplegenomes.RAST.CDS.3854 | -
nitrite transport in via proton symport reversible | H+ [extracellular space] + Nitrite [extracellular space] <=> H+ [cytosol] + Nitrite [cytosol] | several | - | Lelliottia_amnigena_S4_bc4__testmultiplegenomes.RAST.CDS.328 or Lelliottia_amnigena_S4_bc4__testmultiplegenomes.RAST.CDS.59 | -
nitrate transport in via proton symport | H+ [extracellular space] + Nitrate [extracellular space] => H+ [cytosol] + Nitrate [cytosol] | several | - | Lelliottia_amnigena_S4_bc4__testmultiplegenomes.RAST.CDS.328 or Lelliottia_amnigena_S4_bc4__testmultiplegenomes.RAST.CDS.59 | -
Nitrate reductase Ubiquinol 8 periplasm | 2 H+ [cytosol] + Nitrate [cytosol] + Ubiquinol-8 [cytosol] => H2O [cytosol] + 2 H+ [extracellular space] + Nitrite [cytosol] + Ubiquinone-8 [cytosol] | several | 1.7.99.4 | ((Lelliottia_amnigena_S4_bc4__testmultiplegenomes.RAST.CDS.324 or Lelliottia_amnigena_S4_bc4__testmultiplegenomes.RAST.CDS.323 or Lelliottia_amnigena_S4_bc4__testmultiplegenomes.RAST.CDS.64) and (Lelliottia_amnigena_S4_bc4__testmultiplegenomes.RAST.CDS.327 or Lelliottia_amnigena_S4_bc4__testmultiplegenomes.RAST.CDS.61 or Lelliottia_amnigena_S4_bc4__testmultiplegenomes.RAST.CDS.60) and (Lelliottia_amnigena_S4_bc4__testmultiplegenomes.RAST.CDS.63 or Lelliottia_amnigena_S4_bc4__testmultiplegenomes.RAST.CDS.325) and (Lelliottia_amnigena_S4_bc4__testmultiplegenomes.RAST.CDS.326 or Lelliottia_amnigena_S4_bc4__testmultiplegenomes.RAST.CDS.62)) or Lelliottia_amnigena_S4_bc4__testmultiplegenomes.RAST.CDS.333 | -
Nitrate reductase Menaquinol 8 periplasm | 2 H+ [cytosol] + Nitrate [cytosol] + Menaquinol 8 [cytosol] => H2O [cytosol] + 2 H+ [extracellular space] + Nitrite [cytosol] + Menaquinone 8 [cytosol] | several | - | ((Lelliottia_amnigena_S4_bc4__testmultiplegenomes.RAST.CDS.64 or Lelliottia_amnigena_S4_bc4__testmultiplegenomes.RAST.CDS.323 or Lelliottia_amnigena_S4_bc4__testmultiplegenomes.RAST.CDS.324) and (Lelliottia_amnigena_S4_bc4__testmultiplegenomes.RAST.CDS.327 or Lelliottia_amnigena_S4_bc4__testmultiplegenomes.RAST.CDS.60 or Lelliottia_amnigena_S4_bc4__testmultiplegenomes.RAST.CDS.61) and (Lelliottia_amnigena_S4_bc4__testmultiplegenomes.RAST.CDS.326 or Lelliottia_amnigena_S4_bc4__testmultiplegenomes.RAST.CDS.62) and (Lelliottia_amnigena_S4_bc4__testmultiplegenomes.RAST.CDS.325 or Lelliottia_amnigena_S4_bc4__testmultiplegenomes.RAST.CDS.63)) or Lelliottia_amnigena_S4_bc4__testmultiplegenomes.RAST.CDS.333 or (Lelliottia_amnigena_S4_bc4__testmultiplegenomes.RAST.CDS.335 or Lelliottia_amnigena_S4_bc4__testmultiplegenomes.RAST.CDS.334 or Lelliottia_amnigena_S4_bc4__testmultiplegenomes.RAST.CDS.1985) | -
Nitrate reductase cytochrome c type 2 protons translocated | 3 H+ [extracellular space] + Nitrate [cytosol] + cytcr [cytosol] => H2O [cytosol] + Nitrite [cytosol] + cytcox [cytosol] | several | - | (Lelliottia_amnigena_S4_bc4__testmultiplegenomes.RAST.CDS.326 or Lelliottia_amnigena_S4_bc4__testmultiplegenomes.RAST.CDS.62) or Lelliottia_amnigena_S4_bc4__testmultiplegenomes.RAST.CDS.1986 or (Lelliottia_amnigena_S4_bc4__testmultiplegenomes.RAST.CDS.325 or Lelliottia_amnigena_S4_bc4__testmultiplegenomes.RAST.CDS.63) or (Lelliottia_amnigena_S4_bc4__testmultiplegenomes.RAST.CDS.64 or Lelliottia_amnigena_S4_bc4__testmultiplegenomes.RAST.CDS.324 or Lelliottia_amnigena_S4_bc4__testmultiplegenomes.RAST.CDS.323) or (Lelliottia_amnigena_S4_bc4__testmultiplegenomes.RAST.CDS.60 or Lelliottia_amnigena_S4_bc4__testmultiplegenomes.RAST.CDS.61 or Lelliottia_amnigena_S4_bc4__testmultiplegenomes.RAST.CDS.327) or Lelliottia_amnigena_S4_bc4__testmultiplegenomes.RAST.CDS.333 or (Lelliottia_amnigena_S4_bc4__testmultiplegenomes.RAST.CDS.1985 or Lelliottia_amnigena_S4_bc4__testmultiplegenomes.RAST.CDS.334 or Lelliottia_amnigena_S4_bc4__testmultiplegenomes.RAST.CDS.335) | -
riboflavin transport in via proton symport | H+ [extracellular space] + Riboflavin [extracellular space] <=> H+ [cytosol] + Riboflavin [cytosol] | several | - | unknown gene | -
L rhamnose transport via proton symport | H+ [extracellular space] + L-Rhamnose [extracellular space] <=> H+ [cytosol] + L-Rhamnose [cytosol] | several | - | Lelliottia_amnigena_S4_bc4__testmultiplegenomes.RAST.CDS.2287 | -
D serine transport via proton symport | H+ [extracellular space] + D-Serine [extracellular space] <=> H+ [cytosol] + D-Serine [cytosol] | several | 2.A.3.1.- | Lelliottia_amnigena_S4_bc4__testmultiplegenomes.RAST.CDS.2815 | -
sulfoacetate transport via ABC system | ATP [cytosol] + H2O [cytosol] + Sulfoacetate [extracellular space] => H+ [cytosol] + ADP [cytosol] + Phosphate [cytosol] + Sulfoacetate [cytosol] | several | - | Lelliottia_amnigena_S4_bc4__testmultiplegenomes.RAST.CDS.3857 or Lelliottia_amnigena_S4_bc4__testmultiplegenomes.RAST.CDS.3855 or Lelliottia_amnigena_S4_bc4__testmultiplegenomes.RAST.CDS.3854 | -
thymine transport inout via proton symport | H+ [extracellular space] + Thymine [extracellular space] <=> H+ [cytosol] + Thymine [cytosol] | several | - | Lelliottia_amnigena_S4_bc4__testmultiplegenomes.RAST.CDS.3927 | -
TRANS RXNBWI 115637cemaizeexpTRP | H+ [extracellular space] + L-Tryptophan [extracellular space] <=> H+ [cytosol] + L-Tryptophan [cytosol] | several | 2.A.3.1.- | Lelliottia_amnigena_S4_bc4__testmultiplegenomes.RAST.CDS.1773 or Lelliottia_amnigena_S4_bc4__testmultiplegenomes.RAST.CDS.3123 | -
D galacturonate transport via proton symport reversible | D-Galacturonate [extracellular space] + H+ [extracellular space] <=> H+ [cytosol] + D-Galacturonate [cytosol] | several | 2.A.1.14.- | Lelliottia_amnigena_S4_bc4__testmultiplegenomes.RAST.CDS.1718 or Lelliottia_amnigena_S4_bc4__testmultiplegenomes.RAST.CDS.3729 | -
2 dehydro 3 deoxy D gluconate transport via proton symport reversible | 2-Dehydro-3-deoxy-D-gluconate [extracellular space] + H+ [extracellular space] <=> H+ [cytosol] + 2-Dehydro-3-deoxy-D-gluconate [cytosol] | several | - | Lelliottia_amnigena_S4_bc4__testmultiplegenomes.RAST.CDS.2739 | -
Transport of putrescine extracellular | H+ [extracellular space] + Putrescine [extracellular space] => H+ [cytosol] + Putrescine [cytosol] | several | - | Lelliottia_amnigena_S4_bc4__testmultiplegenomes.RAST.CDS.707 or Lelliottia_amnigena_S4_bc4__testmultiplegenomes.RAST.CDS.3617 | -
Adenosylcobalamin transport via ABC system periplasm | ATP [cytosol] + H2O [cytosol] + Adenosylcobalamin [extracellular space] => H+ [cytosol] + ADP [cytosol] + Phosphate [cytosol] + Adenosylcobalamin [cytosol] | several | 3.6.3.33 | Lelliottia_amnigena_S4_bc4__testmultiplegenomes.RAST.CDS.4152 or (Lelliottia_amnigena_S4_bc4__testmultiplegenomes.RAST.CDS.3167 or Lelliottia_amnigena_S4_bc4__testmultiplegenomes.RAST.CDS.3168) or Lelliottia_amnigena_S4_bc4__testmultiplegenomes.RAST.CDS.4175 | -
D alanyl D alanine DalaDala transport via ABC system periplasm | ATP [cytosol] + H2O [cytosol] + D-Alanyl-D-alanine [extracellular space] => H+ [cytosol] + ADP [cytosol] + Phosphate [cytosol] + D-Alanyl-D-alanine [cytosol] | several | 3.6.3.23 | (Lelliottia_amnigena_S4_bc4__testmultiplegenomes.RAST.CDS.2602 or Lelliottia_amnigena_S4_bc4__testmultiplegenomes.RAST.CDS.2603) or Lelliottia_amnigena_S4_bc4__testmultiplegenomes.RAST.CDS.2605 or Lelliottia_amnigena_S4_bc4__testmultiplegenomes.RAST.CDS.2600 or Lelliottia_amnigena_S4_bc4__testmultiplegenomes.RAST.CDS.2601 or Lelliottia_amnigena_S4_bc4__testmultiplegenomes.RAST.CDS.2604 | -
ABC 5 RXNcp | ATP [cytosol] + H2O [cytosol] + Cob(I)alamin [extracellular space] => H+ [cytosol] + ADP [cytosol] + Phosphate [cytosol] + Cob(I)alamin [cytosol] | several | 3.6.3.33 | Lelliottia_amnigena_S4_bc4__testmultiplegenomes.RAST.CDS.2237 or (Lelliottia_amnigena_S4_bc4__testmultiplegenomes.RAST.CDS.3168 or Lelliottia_amnigena_S4_bc4__testmultiplegenomes.RAST.CDS.3167) or Lelliottia_amnigena_S4_bc4__testmultiplegenomes.RAST.CDS.4152 or Lelliottia_amnigena_S4_bc4__testmultiplegenomes.RAST.CDS.4175 | -
Chlorideproton antiport | H+ [extracellular space] + 2 Chloride [cytosol] => H+ [cytosol] + 2 Chloride [extracellular space] | several | - | Lelliottia_amnigena_S4_bc4__testmultiplegenomes.RAST.CDS.3164 | -
chloride Cl 1 transport via diffusion extracellular to periplasm | Chloride [cytosol] <=> Chloride [extracellular space] | several | - | (Lelliottia_amnigena_S4_bc4__testmultiplegenomes.RAST.CDS.2202 or Lelliottia_amnigena_S4_bc4__testmultiplegenomes.RAST.CDS.3036 or Lelliottia_amnigena_S4_bc4__testmultiplegenomes.RAST.CDS.2203 or Lelliottia_amnigena_S4_bc4__testmultiplegenomes.RAST.CDS.1011) or (Lelliottia_amnigena_S4_bc4__testmultiplegenomes.RAST.CDS.1011 or Lelliottia_amnigena_S4_bc4__testmultiplegenomes.RAST.CDS.2203 or Lelliottia_amnigena_S4_bc4__testmultiplegenomes.RAST.CDS.2202 or Lelliottia_amnigena_S4_bc4__testmultiplegenomes.RAST.CDS.3036) | -
deoxyguanosine transport in via proton symport periplasm | Deoxyguanosine [extracellular space] + H+ [extracellular space] <=> H+ [cytosol] + Deoxyguanosine [cytosol] | several | - | Lelliottia_amnigena_S4_bc4__testmultiplegenomes.RAST.CDS.1538 | -
TRANS RXN 108Ecp | Deoxyinosine [extracellular space] + H+ [extracellular space] <=> H+ [cytosol] + Deoxyinosine [cytosol] | several | - | Lelliottia_amnigena_S4_bc4__testmultiplegenomes.RAST.CDS.1538 | -
TRANS RXN 108Fcp | Deoxyuridine [extracellular space] + H+ [extracellular space] <=> H+ [cytosol] + Deoxyuridine [cytosol] | several | - | Lelliottia_amnigena_S4_bc4__testmultiplegenomes.RAST.CDS.1538 | -
iron II transport via diffusion extracellular to periplasm | Fe2+ [cytosol] <=> Fe2+ [extracellular space] | several | - | Lelliottia_amnigena_S4_bc4__testmultiplegenomes.RAST.CDS.3942 or (Lelliottia_amnigena_S4_bc4__testmultiplegenomes.RAST.CDS.2019 or Lelliottia_amnigena_S4_bc4__testmultiplegenomes.RAST.CDS.2018) | -
enterochelin transport secretion | H+ [extracellular space] + Enterochelin [cytosol] <=> H+ [cytosol] + Enterochelin [extracellular space] | several | - | Lelliottia_amnigena_S4_bc4__testmultiplegenomes.RAST.CDS.3522 | -
TRANS RXN 16cp | D-Galactonate [extracellular space] + H+ [extracellular space] <=> H+ [cytosol] + D-Galactonate [cytosol] | several | - | Lelliottia_amnigena_S4_bc4__testmultiplegenomes.RAST.CDS.2399 | -
Glucose dehydrogenase ubiquinone 8 as acceptor periplasm | H2O [cytosol] + Ubiquinone-8 [extracellular space] + D-Glucose [cytosol] => H+ [cytosol] + Ubiquinol-8 [extracellular space] + D-Gluconate [cytosol] | several | - | Lelliottia_amnigena_S4_bc4__testmultiplegenomes.RAST.CDS.3746 or Lelliottia_amnigena_S4_bc4__testmultiplegenomes.RAST.CDS.3139 | -
RXN0 11cp | ATP [cytosol] + H2O [cytosol] + Reduced glutathione [extracellular space] => H+ [cytosol] + ADP [cytosol] + Phosphate [cytosol] + Reduced glutathione [cytosol] | several | 7.4.2.i | Lelliottia_amnigena_S4_bc4__testmultiplegenomes.RAST.CDS.3742 or (Lelliottia_amnigena_S4_bc4__testmultiplegenomes.RAST.CDS.3743 or Lelliottia_amnigena_S4_bc4__testmultiplegenomes.RAST.CDS.3744) or Lelliottia_amnigena_S4_bc4__testmultiplegenomes.RAST.CDS.3740 or Lelliottia_amnigena_S4_bc4__testmultiplegenomes.RAST.CDS.3741 | -
hydrogen transport via diffusion extracellular to periplasm | Hydrogen [cytosol] <=> Hydrogen [extracellular space] | several | - | unknown gene | -
Mercury Hg plus 2 ABC transporter periplasm | ATP [cytosol] + H2O [cytosol] + Mercury charged 2 [cytosol] => H+ [cytosol] + ADP [cytosol] + Phosphate [cytosol] + Mercury charged 2 [extracellular space] | several | - | Lelliottia_amnigena_S4_bc4__testmultiplegenomes.RAST.CDS.3401 or Lelliottia_amnigena_S4_bc4__testmultiplegenomes.RAST.CDS.2075 | -
hydrogenase ubiquinone 8 2 protons periplasm | 2 H+ [cytosol] + Hydrogen [cytosol] + Ubiquinone-8 [cytosol] => 2 H+ [extracellular space] + Ubiquinol-8 [cytosol] | several | 1.18.99.1 | Lelliottia_amnigena_S4_bc4__testmultiplegenomes.RAST.CDS.1345 and Lelliottia_amnigena_S4_bc4__testmultiplegenomes.RAST.CDS.1343 and Lelliottia_amnigena_S4_bc4__testmultiplegenomes.RAST.CDS.1344 and (Lelliottia_amnigena_S4_bc4__testmultiplegenomes.RAST.CDS.1348 or Lelliottia_amnigena_S4_bc4__testmultiplegenomes.RAST.CDS.1347) and (Lelliottia_amnigena_S4_bc4__testmultiplegenomes.RAST.CDS.3644 or Lelliottia_amnigena_S4_bc4__testmultiplegenomes.RAST.CDS.138) and Lelliottia_amnigena_S4_bc4__testmultiplegenomes.RAST.CDS.1346 and Lelliottia_amnigena_S4_bc4__testmultiplegenomes.RAST.CDS.1342 | -
TRANS RXN 24cp | H+ [extracellular space] + Lactose [extracellular space] <=> H+ [cytosol] + Lactose [cytosol] | several | - | Lelliottia_amnigena_S4_bc4__testmultiplegenomes.RAST.CDS.2301 | -
maltohexaose transport via ABC system periplasm | ATP [cytosol] + H2O [cytosol] + Maltohexaose [extracellular space] => H+ [cytosol] + ADP [cytosol] + Phosphate [cytosol] + Maltohexaose [cytosol] | several | - | Lelliottia_amnigena_S4_bc4__testmultiplegenomes.RAST.CDS.2666 or Lelliottia_amnigena_S4_bc4__testmultiplegenomes.RAST.CDS.2665 | -
NMN permease periplasm | NMN [extracellular space] <=> NMN [cytosol] | several | - | Lelliottia_amnigena_S4_bc4__testmultiplegenomes.RAST.CDS.3656 | -
3 phenylpropionate transport via proton symport reversible periplasm | H+ [extracellular space] + Phenylpropanoate [extracellular space] <=> H+ [cytosol] + Phenylpropanoate [cytosol] | several | - | Lelliottia_amnigena_S4_bc4__testmultiplegenomes.RAST.CDS.1124 | -
TRANS RXN 27cp | H+ [extracellular space] + Shikimate [extracellular space] <=> H+ [cytosol] + Shikimate [cytosol] | several | - | Lelliottia_amnigena_S4_bc4__testmultiplegenomes.RAST.CDS.694 | -
NADP transhydrogenase periplasm | 2 H+ [extracellular space] + Nicotinamide adenine dinucleotide - reduced [cytosol] + Nicotinamide adenine dinucleotide phosphate [cytosol] => 2 H+ [cytosol] + Nicotinamide adenine dinucleotide [cytosol] + Nicotinamide adenine dinucleotide phosphate - reduced [cytosol] | several | 1.6.1.1 | Lelliottia_amnigena_S4_bc4__testmultiplegenomes.RAST.CDS.4317 or Lelliottia_amnigena_S4_bc4__testmultiplegenomes.RAST.CDS.4318 or Lelliottia_amnigena_S4_bc4__testmultiplegenomes.RAST.CDS.4317 or Lelliottia_amnigena_S4_bc4__testmultiplegenomes.RAST.CDS.2241 | -
TRANS RXNBWI 115637cemaizeexpCYS | L-Cysteine [extracellular space] + H+ [extracellular space] <=> H+ [cytosol] + L-Cysteine [cytosol] | several | - | unknown gene | -
Biotin uptake | Biotin [extracellular space] + H+ [extracellular space] <=> H+ [cytosol] + Biotin [cytosol] | several | - | unknown gene | -
S adenosylmethionine permease SAM3 | S-Adenosyl-L-methionine [extracellular space] + H+ [extracellular space] <=> H+ [cytosol] + S-Adenosyl-L-methionine [cytosol] | several | - | unknown gene | -
NADH dehydrogenase ubiquinone 8 35 protons | 4.5 H+ [cytosol] + Nicotinamide adenine dinucleotide - reduced [cytosol] + Ubiquinone-8 [cytosol] => 3.5 H+ [extracellular space] + Nicotinamide adenine dinucleotide [cytosol] + Ubiquinol-8 [cytosol] | several | 1.6.5.3 | Lelliottia_amnigena_S4_bc4__testmultiplegenomes.RAST.CDS.940 and Lelliottia_amnigena_S4_bc4__testmultiplegenomes.RAST.CDS.941 and Lelliottia_amnigena_S4_bc4__testmultiplegenomes.RAST.CDS.930 and Lelliottia_amnigena_S4_bc4__testmultiplegenomes.RAST.CDS.935 and Lelliottia_amnigena_S4_bc4__testmultiplegenomes.RAST.CDS.934 and (Lelliottia_amnigena_S4_bc4__testmultiplegenomes.RAST.CDS.939 or Lelliottia_amnigena_S4_bc4__testmultiplegenomes.RAST.CDS.938) and Lelliottia_amnigena_S4_bc4__testmultiplegenomes.RAST.CDS.942 and Lelliottia_amnigena_S4_bc4__testmultiplegenomes.RAST.CDS.937 and Lelliottia_amnigena_S4_bc4__testmultiplegenomes.RAST.CDS.931 and Lelliottia_amnigena_S4_bc4__testmultiplegenomes.RAST.CDS.941 and Lelliottia_amnigena_S4_bc4__testmultiplegenomes.RAST.CDS.936 and Lelliottia_amnigena_S4_bc4__testmultiplegenomes.RAST.CDS.933 and Lelliottia_amnigena_S4_bc4__testmultiplegenomes.RAST.CDS.932 and Lelliottia_amnigena_S4_bc4__testmultiplegenomes.RAST.CDS.943 | -
L asparate transport via proton symport 3 H | L-Aspartate [extracellular space] + 3 H+ [extracellular space] => 3 H+ [cytosol] + L-Aspartate [cytosol] | several | - | (Lelliottia_amnigena_S4_bc4__testmultiplegenomes.RAST.CDS.508 or Lelliottia_amnigena_S4_bc4__testmultiplegenomes.RAST.CDS.507) or Lelliottia_amnigena_S4_bc4__testmultiplegenomes.RAST.CDS.2758 | -
Octadecanoate transport via proton symport | H+ [extracellular space] + Octadecanoate (n-C18:0) [extracellular space] <=> H+ [cytosol] + Octadecanoate (n-C18:0) [cytosol] | several | - | Lelliottia_amnigena_S4_bc4__testmultiplegenomes.RAST.CDS.4592 or Lelliottia_amnigena_S4_bc4__testmultiplegenomes.RAST.CDS.1000 | -
Hexadecanoate transport via proton symport | H+ [extracellular space] + Hexadecanoate (n-C16:0) [extracellular space] <=> H+ [cytosol] + Hexadecanoate (n-C16:0) [cytosol] | several | - | Lelliottia_amnigena_S4_bc4__testmultiplegenomes.RAST.CDS.4592 or Lelliottia_amnigena_S4_bc4__testmultiplegenomes.RAST.CDS.1000 | -
Tetradecanoate transport via proton symport | H+ [extracellular space] + Tetradecanoate (n-C14:0) [extracellular space] <=> H+ [cytosol] + Tetradecanoate (n-C14:0) [cytosol] | several | - | Lelliottia_amnigena_S4_bc4__testmultiplegenomes.RAST.CDS.4592 or Lelliottia_amnigena_S4_bc4__testmultiplegenomes.RAST.CDS.1000 | -
Fucose 1 phosphate transport via phosphate antiport | 2 Phosphate [cytosol] + L-Fucose 1-phosphate [extracellular space] <=> 2 Phosphate [extracellular space] + L-Fucose 1-phosphate [cytosol] | several | - | Lelliottia_amnigena_S4_bc4__testmultiplegenomes.RAST.CDS.2424 | -
Lead Pb plus 2 ABC transporter | ATP [cytosol] + H2O [cytosol] + Pb [cytosol] => H+ [cytosol] + ADP [cytosol] + Phosphate [cytosol] + Pb [extracellular space] | several | - | Lelliottia_amnigena_S4_bc4__testmultiplegenomes.RAST.CDS.2075 or Lelliottia_amnigena_S4_bc4__testmultiplegenomes.RAST.CDS.3401 | -
L cystine transport via ABC system | ATP [cytosol] + H2O [cytosol] + L Cystine [extracellular space] <=> H+ [cytosol] + ADP [cytosol] + Phosphate [cytosol] + L Cystine [cytosol] | several | 3.A.1.3.- | Lelliottia_amnigena_S4_bc4__testmultiplegenomes.RAST.CDS.538 or Lelliottia_amnigena_S4_bc4__testmultiplegenomes.RAST.CDS.540 or Lelliottia_amnigena_S4_bc4__testmultiplegenomes.RAST.CDS.537 | -
Methane Transport | Methane [extracellular space] <=> Methane [cytosol] | several | - | unknown gene | -
Methanol diffusion | Methanol [extracellular space] <=> Methanol [cytosol] | several | - | unknown gene | -
phosphate ABC transporter permease protein | H+ [cytosol] + Diphosphate [cytosol] => H+ [extracellular space] + Diphosphate [extracellular space] | several | - | Lelliottia_amnigena_S4_bc4__testmultiplegenomes.RAST.CDS.2100 | -
Pyridoxal transport | Pyridoxal [extracellular space] <=> Pyridoxal [cytosol] | several | - | unknown gene | -
Gly Cys ABC transporters | ATP [cytosol] + H2O [cytosol] + glycys [extracellular space] => H+ [cytosol] + ADP [cytosol] + Phosphate [cytosol] + glycys [cytosol] | several | 3.A.1.5.- | Lelliottia_amnigena_S4_bc4__testmultiplegenomes.RAST.CDS.309 or Lelliottia_amnigena_S4_bc4__testmultiplegenomes.RAST.CDS.308 | -
phosphonate transporting ATPase | ATP [cytosol] + H2O [cytosol] + ppn [extracellular space] => H+ [cytosol] + ADP [cytosol] + Phosphate [cytosol] + ppn [cytosol] | several | 3.6.3.28, 7.3.2.2 | Lelliottia_amnigena_S4_bc4__testmultiplegenomes.RAST.CDS.2733 or Lelliottia_amnigena_S4_bc4__testmultiplegenomes.RAST.CDS.2732 or Lelliottia_amnigena_S4_bc4__testmultiplegenomes.RAST.CDS.2731 | -
Transport of 4 hydroxybenzoate | H+ [extracellular space] + 4-Hydroxybenzoate [cytosol] <=> H+ [cytosol] + 4-Hydroxybenzoate [extracellular space] | several | - | Lelliottia_amnigena_S4_bc4__testmultiplegenomes.RAST.CDS.1858 or Lelliottia_amnigena_S4_bc4__testmultiplegenomes.RAST.CDS.1857 | -
ATP phosphohydrolase polar amino acid importing | ATP [cytosol] + H2O [cytosol] + L-Glutamate [extracellular space] => H+ [cytosol] + ADP [cytosol] + Phosphate [cytosol] + L-Glutamate [cytosol] | several | 3.6.3.21 | Lelliottia_amnigena_S4_bc4__testmultiplegenomes.RAST.CDS.3591 or Lelliottia_amnigena_S4_bc4__testmultiplegenomes.RAST.CDS.3593 or Lelliottia_amnigena_S4_bc4__testmultiplegenomes.RAST.CDS.3592 or Lelliottia_amnigena_S4_bc4__testmultiplegenomes.RAST.CDS.3594 | -
TRANS RXNBWI 115637cemaizeexpGLT | H+ [cytosol] + L-Glutamate [cytosol] => L-Glutamate [extracellular space] + H+ [extracellular space] | several | - | Lelliottia_amnigena_S4_bc4__testmultiplegenomes.RAST.CDS.2703 or Lelliottia_amnigena_S4_bc4__testmultiplegenomes.RAST.CDS.2703 | -
Na plus glutamate symport | L-Glutamate [extracellular space] + Sodium [extracellular space] <=> L-Glutamate [cytosol] + Sodium [cytosol] | several | - | Lelliottia_amnigena_S4_bc4__testmultiplegenomes.RAST.CDS.2110 | -
ATP phosphohydrolase polar amino acid importing | ATP [cytosol] + H2O [cytosol] + L-Lysine [extracellular space] => H+ [cytosol] + ADP [cytosol] + Phosphate [cytosol] + L-Lysine [cytosol] | several | 3.6.3.21 | Lelliottia_amnigena_S4_bc4__testmultiplegenomes.RAST.CDS.971 or Lelliottia_amnigena_S4_bc4__testmultiplegenomes.RAST.CDS.969 or Lelliottia_amnigena_S4_bc4__testmultiplegenomes.RAST.CDS.970 or Lelliottia_amnigena_S4_bc4__testmultiplegenomes.RAST.CDS.967 or Lelliottia_amnigena_S4_bc4__testmultiplegenomes.RAST.CDS.968 | -
L lysine transport out via proton antiport reversible | H+ [extracellular space] + L-Lysine [cytosol] => H+ [cytosol] + L-Lysine [extracellular space] | several | - | Lelliottia_amnigena_S4_bc4__testmultiplegenomes.RAST.CDS.2753 | -
TRANS RXN 58cp | H+ [extracellular space] + L-Lysine [extracellular space] <=> H+ [cytosol] + L-Lysine [cytosol] | several | - | Lelliottia_amnigena_S4_bc4__testmultiplegenomes.RAST.CDS.858 | -
nonpolar amino acid transporting ATPase | ATP [cytosol] + H2O [cytosol] + L-Leucine [extracellular space] => H+ [cytosol] + ADP [cytosol] + Phosphate [cytosol] + L-Leucine [cytosol] | several | 3.6.3.22 | Lelliottia_amnigena_S4_bc4__testmultiplegenomes.RAST.CDS.2059 or Lelliottia_amnigena_S4_bc4__testmultiplegenomes.RAST.CDS.2058 or Lelliottia_amnigena_S4_bc4__testmultiplegenomes.RAST.CDS.2064 or (Lelliottia_amnigena_S4_bc4__testmultiplegenomes.RAST.CDS.4610 or Lelliottia_amnigena_S4_bc4__testmultiplegenomes.RAST.CDS.4622) or Lelliottia_amnigena_S4_bc4__testmultiplegenomes.RAST.CDS.2061 or Lelliottia_amnigena_S4_bc4__testmultiplegenomes.RAST.CDS.2060 or Lelliottia_amnigena_S4_bc4__testmultiplegenomes.RAST.CDS.2057 | -
L leucine transport in via proton antiport vacuolar | H+ [extracellular space] + L-Leucine [cytosol] <=> H+ [cytosol] + L-Leucine [extracellular space] | several | - | Lelliottia_amnigena_S4_bc4__testmultiplegenomes.RAST.CDS.2762 | -
TRANS RXNBWI 115637cemaizeexpLEU | H+ [extracellular space] + L-Leucine [extracellular space] => H+ [cytosol] + L-Leucine [cytosol] | several | - | unknown gene | -
nonpolar amino acid transporting ATPase | ATP [cytosol] + H2O [cytosol] + L-Proline [extracellular space] => H+ [cytosol] + ADP [cytosol] + Phosphate [cytosol] + L-Proline [cytosol] | several | 3.6.3.22 | Lelliottia_amnigena_S4_bc4__testmultiplegenomes.RAST.CDS.1306 or Lelliottia_amnigena_S4_bc4__testmultiplegenomes.RAST.CDS.1307 or Lelliottia_amnigena_S4_bc4__testmultiplegenomes.RAST.CDS.1308 | -
Na plus Proline L symporter | Sodium [extracellular space] + L-Proline [extracellular space] <=> L-Proline [cytosol] + Sodium [cytosol] | several | - | Lelliottia_amnigena_S4_bc4__testmultiplegenomes.RAST.CDS.3938 | -
TRANS RXNBWI 115637cemaizeexpPRO | H+ [cytosol] + L-Proline [cytosol] => H+ [extracellular space] + L-Proline [extracellular space] | several | - | (Lelliottia_amnigena_S4_bc4__testmultiplegenomes.RAST.CDS.3032 or Lelliottia_amnigena_S4_bc4__testmultiplegenomes.RAST.CDS.2741 or Lelliottia_amnigena_S4_bc4__testmultiplegenomes.RAST.CDS.2742) or Lelliottia_amnigena_S4_bc4__testmultiplegenomes.RAST.CDS.3296 | -
L proline transport via diffusion extracellular to periplasm | L-Proline [cytosol] => L-Proline [extracellular space] | several | - | Lelliottia_amnigena_S4_bc4__testmultiplegenomes.RAST.CDS.2741 or Lelliottia_amnigena_S4_bc4__testmultiplegenomes.RAST.CDS.3032 or Lelliottia_amnigena_S4_bc4__testmultiplegenomes.RAST.CDS.2742 | -
RXNBWI 115367ce | ATP [cytosol] + H2O [cytosol] + Co2+ [extracellular space] => H+ [cytosol] + ADP [cytosol] + Phosphate [cytosol] + Co2+ [cytosol] | several | - | Lelliottia_amnigena_S4_bc4__testmultiplegenomes.RAST.CDS.1358 or Lelliottia_amnigena_S4_bc4__testmultiplegenomes.RAST.CDS.1359 or Lelliottia_amnigena_S4_bc4__testmultiplegenomes.RAST.CDS.1357 | -
cobalt Co plus 2 transport via diffusion extracellular to periplasm | Co2+ [cytosol] <=> Co2+ [extracellular space] | several | - | Lelliottia_amnigena_S4_bc4__testmultiplegenomes.RAST.CDS.2189 | -
nonpolar amino acid transporting ATPase | ATP [cytosol] + H2O [cytosol] + L-Valine [extracellular space] => H+ [cytosol] + ADP [cytosol] + Phosphate [cytosol] + L-Valine [cytosol] | several | 3.6.3.22 | Lelliottia_amnigena_S4_bc4__testmultiplegenomes.RAST.CDS.2059 or Lelliottia_amnigena_S4_bc4__testmultiplegenomes.RAST.CDS.2058 or Lelliottia_amnigena_S4_bc4__testmultiplegenomes.RAST.CDS.2064 or Lelliottia_amnigena_S4_bc4__testmultiplegenomes.RAST.CDS.2060 or (Lelliottia_amnigena_S4_bc4__testmultiplegenomes.RAST.CDS.4622 or Lelliottia_amnigena_S4_bc4__testmultiplegenomes.RAST.CDS.4610) or Lelliottia_amnigena_S4_bc4__testmultiplegenomes.RAST.CDS.2057 | -
L valine proton antiport | H+ [extracellular space] + L-Valine [cytosol] <=> H+ [cytosol] + L-Valine [extracellular space] | several | - | Lelliottia_amnigena_S4_bc4__testmultiplegenomes.RAST.CDS.2762 | -
TRANS RXNBWI 115637cemaizeexpVAL | H+ [extracellular space] + L-Valine [extracellular space] => H+ [cytosol] + L-Valine [cytosol] | several | - | unknown gene | -
spermidine transport via ABC system | ATP [cytosol] + H2O [cytosol] + Spermidine [extracellular space] => H+ [cytosol] + ADP [cytosol] + Phosphate [cytosol] + Spermidine [cytosol] | several | 3.6.3.31 | (Lelliottia_amnigena_S4_bc4__testmultiplegenomes.RAST.CDS.3765 and Lelliottia_amnigena_S4_bc4__testmultiplegenomes.RAST.CDS.3767 and Lelliottia_amnigena_S4_bc4__testmultiplegenomes.RAST.CDS.3766) or Lelliottia_amnigena_S4_bc4__testmultiplegenomes.RAST.CDS.4044 or Lelliottia_amnigena_S4_bc4__testmultiplegenomes.RAST.CDS.4043 or Lelliottia_amnigena_S4_bc4__testmultiplegenomes.RAST.CDS.4046 or Lelliottia_amnigena_S4_bc4__testmultiplegenomes.RAST.CDS.4045 | -
spermidine transport in via proton antiport | H+ [extracellular space] + Spermidine [cytosol] <=> H+ [cytosol] + Spermidine [extracellular space] | several | - | Lelliottia_amnigena_S4_bc4__testmultiplegenomes.RAST.CDS.4448 or Lelliottia_amnigena_S4_bc4__testmultiplegenomes.RAST.CDS.4449 | -
nonpolar amino acid transporting ATPase | ATP [cytosol] + H2O [cytosol] + L-Isoleucine [extracellular space] => H+ [cytosol] + ADP [cytosol] + Phosphate [cytosol] + L-Isoleucine [cytosol] | several | 3.6.3.22 | Lelliottia_amnigena_S4_bc4__testmultiplegenomes.RAST.CDS.2059 or Lelliottia_amnigena_S4_bc4__testmultiplegenomes.RAST.CDS.2058 or Lelliottia_amnigena_S4_bc4__testmultiplegenomes.RAST.CDS.2064 or Lelliottia_amnigena_S4_bc4__testmultiplegenomes.RAST.CDS.2060 or (Lelliottia_amnigena_S4_bc4__testmultiplegenomes.RAST.CDS.4610 or Lelliottia_amnigena_S4_bc4__testmultiplegenomes.RAST.CDS.4622) or Lelliottia_amnigena_S4_bc4__testmultiplegenomes.RAST.CDS.2057 | -
L isoleucine transport in via proton antiport vacuolar | H+ [extracellular space] + L-Isoleucine [cytosol] <=> H+ [cytosol] + L-Isoleucine [extracellular space] | several | - | Lelliottia_amnigena_S4_bc4__testmultiplegenomes.RAST.CDS.2762 | -
TRANS RXNBWI 115637cemaizeexpILE | H+ [extracellular space] + L-Isoleucine [extracellular space] => H+ [cytosol] + L-Isoleucine [cytosol] | several | - | unknown gene | -
nonpolar amino acid transporting ATPase | ATP [cytosol] + H2O [cytosol] + L-Methionine [extracellular space] => H+ [cytosol] + ADP [cytosol] + Phosphate [cytosol] + L-Methionine [cytosol] | several | 3.6.3.22 | ((Lelliottia_amnigena_S4_bc4__testmultiplegenomes.RAST.CDS.4219 or Lelliottia_amnigena_S4_bc4__testmultiplegenomes.RAST.CDS.4220 or Lelliottia_amnigena_S4_bc4__testmultiplegenomes.RAST.CDS.3208 or Lelliottia_amnigena_S4_bc4__testmultiplegenomes.RAST.CDS.3412) and (Lelliottia_amnigena_S4_bc4__testmultiplegenomes.RAST.CDS.4218 or Lelliottia_amnigena_S4_bc4__testmultiplegenomes.RAST.CDS.3209 or Lelliottia_amnigena_S4_bc4__testmultiplegenomes.RAST.CDS.3414)) or (Lelliottia_amnigena_S4_bc4__testmultiplegenomes.RAST.CDS.4217 or Lelliottia_amnigena_S4_bc4__testmultiplegenomes.RAST.CDS.3210 or Lelliottia_amnigena_S4_bc4__testmultiplegenomes.RAST.CDS.3413) | -
L methionine transport out via proton antiport | H+ [extracellular space] + L-Methionine [cytosol] <=> H+ [cytosol] + L-Methionine [extracellular space] | several | - | Lelliottia_amnigena_S4_bc4__testmultiplegenomes.RAST.CDS.2762 | -
TRANS RXNBWI 115637cemaizeexpMET | H+ [extracellular space] + L-Methionine [extracellular space] => H+ [cytosol] + L-Methionine [cytosol] | several | - | unknown gene | -
Pantothenate reversible transport via proton symport | H+ [cytosol] + pnto_R [cytosol] => H+ [extracellular space] + pnto_R [extracellular space] | several | - | unknown gene | -
TRANS RXN 117cp | Sodium [extracellular space] + pnto_R [extracellular space] <=> pnto_R [cytosol] + Sodium [cytosol] | several | - | Lelliottia_amnigena_S4_bc4__testmultiplegenomes.RAST.CDS.1877 | -
Copper transporting ATPase | ATP [cytosol] + H2O [cytosol] + Copper [cytosol] => H+ [cytosol] + ADP [cytosol] + Phosphate [cytosol] + Copper [extracellular space] | several | 3.6.3.-, 3.6.3.4, 3.A.3.-.- | Lelliottia_amnigena_S4_bc4__testmultiplegenomes.RAST.CDS.2075 or Lelliottia_amnigena_S4_bc4__testmultiplegenomes.RAST.CDS.3401 | -
Copper transport via ABC system | ATP [cytosol] + H2O [cytosol] + Copper [extracellular space] => H+ [cytosol] + ADP [cytosol] + Phosphate [cytosol] + Copper [cytosol] | several | - | Lelliottia_amnigena_S4_bc4__testmultiplegenomes.RAST.CDS.2075 or Lelliottia_amnigena_S4_bc4__testmultiplegenomes.RAST.CDS.3401 | -
TRANS RXN 141ce | Magnesium [cytosol] <=> Magnesium [extracellular space] | several | 1.A.35.-.- | Lelliottia_amnigena_S4_bc4__testmultiplegenomes.RAST.CDS.2189 | -
Mg2 plus importing ATPase | ATP [cytosol] + H2O [cytosol] + Magnesium [extracellular space] => H+ [cytosol] + ADP [cytosol] + Phosphate [cytosol] + Magnesium [cytosol] | several | 3.6.3.2, 7.2.2.m | unknown gene | -
Transport of succinate extracellular | H+ [extracellular space] + Succinate [extracellular space] <=> H+ [cytosol] + Succinate [cytosol] | several | 2.A.56.-.- | Lelliottia_amnigena_S4_bc4__testmultiplegenomes.RAST.CDS.2132 or Lelliottia_amnigena_S4_bc4__testmultiplegenomes.RAST.CDS.3037 or Lelliottia_amnigena_S4_bc4__testmultiplegenomes.RAST.CDS.3559 or (Lelliottia_amnigena_S4_bc4__testmultiplegenomes.RAST.CDS.508 or Lelliottia_amnigena_S4_bc4__testmultiplegenomes.RAST.CDS.507) or Lelliottia_amnigena_S4_bc4__testmultiplegenomes.RAST.CDS.2078 or Lelliottia_amnigena_S4_bc4__testmultiplegenomes.RAST.CDS.2758 | -